Glycine, serine and threonine metabolism in Bradyrhizobium erythrophlei MT12
Subsystem of EMBL GEMs Bradyrhizobium erythrophlei MT12, a genome-scale metabolic model of Bradyrhizobium erythrophlei MT12. It holds 3 reactions and 3 genes.
The model file names no subsystems; reactions are grouped by the subsystem or pathway that their identifiers have in BiGG, VMH, KEGG or MetaCyc, so a group may be only a fragment of its pathway.

reaction | equation | compartment | EC | gene rule | PMID
BETALDHx: Betaine-aldehyde dehydrogenase | Betaine aldehyde + H2O + NAD+ => Glycine betaine + 2 H+ + NADH | cytosol | 1.2.1.8 | WP_092123290.1 | -
GCCa: Glycine-cleavage complex | Glycine + H+ + Lipoylprotein => CO2 + S Aminomethyldihydrolipoylprotein | cytosol | 1.4.4.2 | WP_092115341.1 | -
SER_AL: SER AL | L-Serine => H+ + Pyruvate + Ammonia | cytosol | 4.3.1.19 | WP_092125975.1 | -

Genes: WP_092123290.1, WP_092115341.1, WP_092125975.1